MapMan bin: RNA biosynthesis > RNA polymerase II-dependent transcription > transcription co-activation > MEDIATOR complex > middle module > component MED7
Species: Secale cereale
Database: MapMan bin assignment (PLAZA 5.0)
Identifier: 15.3.4.4.2.2
Parent bin: RNA biosynthesis > RNA polymerase II-dependent transcription > transcription co-activation > MEDIATOR complex > middle module

Genes assigned to this bin (3):
- GWHGASIY011325
- GWHGASIY007909
- GWHGASIY011322
